miR-130-3p/301-3p (seed AGUGCAA)
Monodelphis domestica, TargetScanHuman 8.0

Members: mdo-miR-130a-3p CAGUGCAAUGUAAAAAGGGCAU; mdo-miR-130b-3p CAGUGCAAUUGUGAAAGGGCAU; mdo-miR-130c-3p CAGUGCAAUGUUAAAAGGGCAU; mdo-miR-301-3p CAGUGCAAUAGUAUUGUCAAAGC

Method: default predictions from seed matches in 3' UTRs; a lower score predicts stronger repression; sites lie in this species' sequence aligned to the human 3' UTR, and genes are matched by the human symbol

Cumulative weighted context++ score -0.4 or lower (130):
- ABRAXAS2 (abraxas 2, BRISC complex subunit)
- ACSL1 (acyl-CoA synthetase long chain family member 1)
- ACVR1 (activin A receptor type 1)
- ADAM12 (ADAM metallopeptidase domain 12)
- AGPAT3 (1-acylglycerol-3-phosphate O-acyltransferase 3)
- APPL1 (adaptor protein, phosphotyrosine interacting with PH domain and leucine zipper 1)
- ARHGAP12 (Rho GTPase activating protein 12)
- ARHGEF26 (Rho guanine nucleotide exchange factor 26)
- ARL5B (ARF like GTPase 5B)
- B4GALT5 (beta-1,4-galactosyltransferase 5)
- BAHD1 (bromo adjacent homology domain containing 1)
- BMP3 (bone morphogenetic protein 3)
- BTAF1 (B-TFIID TATA-box binding protein associated factor 1)
- BTG1 (BTG anti-proliferation factor 1)
- C16orf70
- C5orf24
- C7orf60
- CALM1 (calmodulin 1)
- CALM2 (calmodulin 2)
- CBFB (core-binding factor subunit beta)
- CCDC144A
- CCT6A (chaperonin containing TCP1 subunit 6A)
- CENPO (centromere protein O)
- CERT1 (ceramide transporter 1)
- CHST1 (carbohydrate sulfotransferase 1)
- CLCN6 (Cl-/H+ antiporter 6)
- CPEB1 (cytoplasmic polyadenylation element binding protein 1)
- CPEB2 (cytoplasmic polyadenylation element binding protein 2)
- CPEB4 (cytoplasmic polyadenylation element binding protein 4)
- DDX6 (DEAD-box helicase 6)
- DLL1 (delta like canonical Notch ligand 1)
- DMRT3 (doublesex and mab-3 related transcription factor 3)
- ENPP4 (ectonucleotide pyrophosphatase/phosphodiesterase 4)
- FAM104B
- FAM107B (family with sequence similarity 107 member B)
- FAM73A
- FBXO28 (F-box protein 28)
- FBXW11 (F-box and WD repeat domain containing 11)
- FMR1 (fragile X messenger ribonucleoprotein 1)
- FRZB (frizzled related protein)
- FUT9 (fucosyltransferase 9)
- G3BP2 (G3BP stress granule assembly factor 2)
- GDA (guanine deaminase)
- GJA1 (gap junction protein alpha 1)
- GLRA3 (glycine receptor alpha 3)
- GMFB (glia maturation factor beta)
- GRB10 (growth factor receptor bound protein 10)
- HBP1 (HMG-box transcription factor 1)
- HIVEP2 (HIVEP zinc finger 2)
- HOXB1 (homeobox B1)
- HPRT1 (hypoxanthine phosphoribosyltransferase 1)
- HS3ST5 (heparan sulfate-glucosamine 3-sulfotransferase 5)
- ITPKB (inositol-trisphosphate 3-kinase B)
- JADE1 (jade family PHD finger 1)
- KALRN (kalirin RhoGEF kinase)
- KCNA4 (potassium voltage-gated channel subfamily A member 4)
- KDM2A (lysine demethylase 2A)
- KLF7 (KLF transcription factor 7)
- KLHL3 (kelch like family member 3)
- LCLAT1 (lysocardiolipin acyltransferase 1)
- LDLR (low density lipoprotein receptor)
- LDLRAD4 (low density lipoprotein receptor class A domain containing 4)
- LMLN (leishmanolysin like peptidase)
- LRP1B (LDL receptor related protein 1B)
- MAF (MAF bZIP transcription factor)
- MAPK6 (mitogen-activated protein kinase 6)
- MED12L (mediator complex subunit 12L)
- MET (MET proto-oncogene, receptor tyrosine kinase)
- MID1IP1 (MID1 interacting protein 1)
- MYBL1 (MYB proto-oncogene like 1)
- NAA50 (N-alpha-acetyltransferase 50, NatE catalytic subunit)
- NABP1 (nucleic acid binding protein 1)
- NAP1L1 (nucleosome assembly protein 1 like 1)
- NFIA (nuclear factor I A)
- NPEPL1 (aminopeptidase like 1)
- NUP35 (nucleoporin 35)
- NUS1 (NUS1 dehydrodolichyl diphosphate synthase subunit)
- PAN3 (poly(A) specific ribonuclease subunit PAN3)
- PCNX1 (pecanex 1)
- PGM2L1 (phosphoglucomutase 2 like 1)
- PHF20 (PHD finger protein 20)
- PIGA (phosphatidylinositol glycan anchor biosynthesis class A)
- PIK3CB (phosphatidylinositol-4,5-bisphosphate 3-kinase catalytic subunit beta)
- PMEPA1 (prostate transmembrane protein, androgen induced 1)
- POU4F1 (POU class 4 homeobox 1)
- POU6F1 (POU class 6 homeobox 1)
- PPARG (peroxisome proliferator activated receptor gamma)
- PURG (purine rich element binding protein G)
- RAP2C (RAP2C, member of RAS oncogene family)
- RFX7 (regulatory factor X7)
- RND2 (Rho family GTPase 2)
- RNF38 (ring finger protein 38)
- RP11-17M16.1
- RTCA (RNA 3'-terminal phosphate cyclase)
- RTN1 (reticulon 1)
- SCAPER (S-phase cyclin A associated protein in the ER)
- SCML4 (Scm polycomb group protein like 4)
- SH3D19 (SH3 domain containing 19)
- SKIDA1 (SKI/DACH domain containing 1)
- SKP1 (S-phase kinase associated protein 1)
- SLAIN1 (SLAIN family member 1)
- SLC44A1 (solute carrier family 44 member 1)
- SLC6A6 (solute carrier family 6 member 6)
- SMARCD2 (SWI/SNF related BAF chromatin remodeling complex subunit D2)
- SNAP23 (synaptosome associated protein 23)
- SNX5 (sorting nexin 5)
- SRPK2 (SRSF protein kinase 2)
- SRSF2 (serine and arginine rich splicing factor 2)
- ST18 (ST18 C2H2C-type zinc finger transcription factor)
- STIM2
- STIMATE (STIM activating enhancer)
- SYBU (syntabulin)
- TAFA1 (TAFA chemokine like family member 1)
- TGFBR2 (transforming growth factor beta receptor 2)
- TGOLN2 (trans-golgi network protein 2)
- THRA (thyroid hormone receptor alpha)
- TMOD1 (tropomodulin 1)
- TSC1 (TSC complex subunit 1)
- TSHZ1 (teashirt zinc finger homeobox 1)
- UBL3 (ubiquitin like 3)
- UNC13A (unc-13 homolog A)
- USP6
- VCF1 (VCP nuclear cofactor family member 1)
- WDR20 (WD repeat domain 20)
- XYLT1 (xylosyltransferase 1)
- ZBTB18 (zinc finger and BTB domain containing 18)
- ZBTB4 (zinc finger and BTB domain containing 4)
- ZFPM2 (zinc finger protein, FOG family member 2)
- ZIC5 (Zic family zinc finger 5)
- ZNF217 (zinc finger protein 217)

Score from -0.4 to -0.2 (308):
AAK1, ABCB7, ABHD3, ACSL4, ACVR1C, ADARB2, ADCY2, AFF3, AGFG1, AKAP1, ALX4, ANKRD10, ARAP2, ARFIP1, ARHGAP1, ARHGAP35, ARHGEF12, ARID4B, ARRDC3, ARX, ASXL2, ATG16L1, ATP11A, ATXN1, ATXN7L1,
B4GALNT3, BACH2, BAG5, BBX, BHLHE40, BMPR2, BPTF, BTBD3, BTF3L4, C5orf30, CADM2, CALB1, CAMSAP2, CAV2, CCDC71L, CCDC85A, CD2AP, CDH20, CEP170, CFL2, CHD5, CHIC1, CHMP4B, CLIP1, CLOCK,
CLTC, CNOT6, CNOT6L, CNOT7, COBLL1, CPEB3, CSNK1G1, DAAM1, DCAF8, DCBLD2, DCP2, DCUN1D3, DDHD2, DENND4C, DGKE, DGKH, DNAJC16, DSEL, DYNC1LI2, E2F7, EDN1, EFNB2, EFR3A, EGLN3, EGR3,
EIF4E3, EMX2, EOGT, EPC1, EPC2, EPHA7, EPHB4, ERC1, ESR1, EXOC5, FAM13B, FAT3, FGF10, FICD, FNDC4, FOXF2, FRMD6, FSTL5, GABRB2, GAP43, GAREM1, GCLC, GGA1, GJD2, GPR137C,
GTF2H1, HABP4, HECA, HECTD1, HIVEP1, HOMER1, HOXA3, IKZF5, INHBA, INHBB, ITGA4, ITPR1, ITPRIPL2, JARID2, KATNBL1, KDM7A, KIF13A, KLF11, KLF13, KLF3, KLF6, KLHL11, KMT2A, KMT2C, LCOR,
LMTK2, LNPEP, LOC100019123, LOC100019816, LOC100024209, LOC100025913, LPGAT1, LRCH1, LRIG1, LRP2, LRRTM2, LYSMD2, LYSMD3, MAFB, MAP3K9, MAP4, MAPRE3, MAT2B, MBNL1, MBNL3, MDFIC, MEMO1, MEOX2, MIER3, MLLT10,
MLLT6, MPPED2, MSMO1, MTMR6, MTMR9, MXD1, MYO10, MYT1, MYT1L, NALF1, NALF2, NAP1L2, NAP1L3, NAP1L5, NBEAL1, NCKAP1L, NCKAP5, NCOA3, NDEL1, NEUROD1, NEUROG1, NHLH2, NHSL1, NME7, NOL4,
NPTN, NPTX1, NRARP, NRBF2, OTUD3, OTX2, PAK6, PAX6, PCGF5, PDE4D, PDE7B, PDGFRA, PHACTR2, PIP4P1, PIP4P2, PLCL2, PLEKHF2, PLEKHG5, POU3F2, PPFIA2, PPP1R15B, PPP4R1L, PRDM15, PRKAA1, PRKAA2,
PSD, PTGES3, PTPN14, PTPN4, PTPRG, PXK, QKI, QSER1, RAB12, RAB1A, RAB34, RAB5A, RASA1, RASGEF1A, RASGRF2, RBM20, RBM25, REEP1, RELCH, RNF11, RNF145, RNF2, RNF216, RORB, RPS6KA5,
RRAGD, RUNX3, RYBP, S1PR1, SASH1, SATB2, SBF2, SECISBP2L, SEL1L3, SETD7, SFMBT1, SGTB, SH2B3, SH3BP5, SIK1, SIX4, SLC25A44, SLC34A2, SLC35F3, SLC39A10, SLC45A4, SLC71A1, SLK, SMAD5, SMCR8,
SMOC2, SNX27, SOCS5, SOCS6, SOGA2, SOS2, SOX21, SOX4, SPEN, SPIRE1, SPOPL, SPRED1, STAM, STON2, STOX2, SZRD1, TACC2, TAF4, TBL1XR1, TBPL1, TCF4, TESK2, TET3, TGFA, TGFB2,
TGFBR1, TGFBRAP1, THSD7A, TIMP2, TMEM63B, TNFRSF1B, TNRC6A, TOR1B, TRIM37, TUBGCP3, UBAP2L, UBE2W, UHRF2, USP28, USP47, USP48, UXS1, VCPIP1, VGLL4, VPS37A, WASL, WDFY3, WNT2B, YTHDF2, ZBTB35,
ZC3H12C, ZCCHC14, ZEB2, ZNF365, ZNF367, ZNF800, ZNF804B, ZNRF1

Score weaker than -0.2, or not scored (252):
ABCA1, ACBD3, ACVR2A, ADCYAP1, AGO3, AGO4, AKIRIN2, ANKIB1, ANKRD12, ANKRD13C, ANKRD28, APCDD1, AR, ARFGEF1, ARID5B, ARK2C, ARL6IP1, ATG2B, ATRN, ATXN2, BAZ1A, BCL2L11, BHLHE41, BIRC6, BRWD1,
BRWD3, C11orf57, C9orf69, CANX, CBLB, CBX6, CCNY, CCSER2, CDK19, CHD9, CLCN3, CLUH, CNOT2, CNR1, COG5, COL19A1, COX7A2L, CRACD, CREB5, CSF1, CSMD1, CSNK2A1, CUL3, CYLD, DIAPH3,
DICER1, DIP2C, DLG5, DOCK3, DYNLL2, EFNA5, ENAH, EPB41L1, ERBB4, ERBIN, ERP44, ESS2, FAM216A, FAM222A, FBXO48, FIGN, FOSL2, FOXP1, FXR1, FYN, FZD3, GATAD2B, GBX2, GNPTG, GOLT1B,
GPATCH8, GPBP1, GPCPD1, GPR158, GPT2, GRID2, GRIK2, GRIN2A, HCFC2, HHIP, HIPK3, HLF, HOOK3, HOXA5, HOXB3, HSPA4L, HSPA8, HYCC2, IER3IP1, IGF1, IGF2BP1, IGFBP5, IGSF3, IKZF4, ING1,
INO80, INSIG1, IRF1, ITPK1, JCAD, JMY, KCNJ6, KCTD20, KIAA0319L, KIAA1217, KIF5C, KIT, KLHDC8A, KLHL21, KMT5B, LAMC1, LARP4B, LGALSL, LHX4, LIMD2, LOC100020618, LOC100024070, LOC100024430, LRCH2, LRP12,
LRP4, LRP6, MAFG, MAML2, MAP1B, MAP4K4, MAP7, MAPK1, MB21D2, MDGA2, MECP2, MFSD6, MIER1, MOB3B, MTMR12, MYO1E, NACC2, NAV2, NCOA1, NDRG2, NEXMIF, NFATC2, NFIB, NHS, NIPA2,
NPAT, NRP1, OTUD4, PAFAH1B1, PCYT1B, PDIK1L, PHF12, PHF3, PIK3C2A, PIKFYVE, PLEKHO1, PLXDC2, PNRC1, PPARGC1A, PPP2R5E, PPP6R3, PRICKLE2, PRKD3, PROX1, PRR14L, PRR5L, PTCHD4, PTEN, PTGR3, PTPRD,
PXDN, R3HDM1, RAB10, RAB4A, RAB5B, RALBP1, RALGPS2, RAPGEF4, RASD1, RBBP8, RBFOX2, RMND5A, ROBO2, RPS6KA3, RUNX1T1, SALL3, SAR1B, SBNO1, SCUBE3, SESTD1, SLC24A3, SLC25A26, SLC25A32, SLITRK2, SLMAP,
SMAD2, SMOC1, SNAP25, SOWAHB, SOX5, SPATA2, SRGAP3, STARD13, SULF1, SYNCRIP, SYT2, TANC1, TANC2, TARDBP, TBCEL, TENM1, TEX2, TFCP2L1, TNPO1, TNRC6C, TOGARAM1, TP53INP1, TP63, TRAPPC8, TSPAN3,
TSPOAP1, UBB, UBE2D2, UBE2K, UGCG, UGT8, UHMK1, ULK2, UNC13C, USP32, USP46, VPS13B, VPS13D, WDR75, WNK1, WNT1, XPO4, ZBTB20, ZBTB37, ZBTB7A, ZBTB7B, ZEB1, ZFYVE26, ZFYVE9, ZNF652,
ZNF711, ZNF827
